TRNA-queuosine biosynthesis in Deinococcus radiophilus

Class: tRNA modification. Proteins placed by automatic annotation (unreviewed entries).

Member: preQ1 synthase (EC 1.7.1.13). Genes: queF (EJ104_00985, A0A431W5X8)
  7-aminomethyl-7-carbaguanine + 2 NADP(+) = 7-cyano-7-carbaguanine + 2 NADPH + 3 H(+) [RHEA:13409]
Member: tRNA-guanosine(34) preQ1 transglycosylase (EC 2.4.2.29). Genes: tgt (EJ104_10885, A0A3S0RD35)
  7-aminomethyl-7-carbaguanine + guanosine(34) in tRNA = 7-aminomethyl-7-carbaguanosine(34) in tRNA + guanine [RHEA:24104]
Member: S-adenosylmethionine:tRNA ribosyltransferase-isomerase (EC 2.4.99.17). Genes: queA (EJ104_00075, A0A431W5F9)
  7-aminomethyl-7-carbaguanosine(34) in tRNA + S-adenosyl-L-methionine = epoxyqueuosine(34) in tRNA + adenine + L-methionine + 2 H(+) [RHEA:32155]
